Pathway: Arginine biosynthesis - Natranaerobius thermophilus
KEGG pathway nth00220
Organism: Natranaerobius thermophilus (Prokaryotes > Bacteria > Clostridia > Natranaerobius)
Projected from a reference pathway through KEGG orthologs, so not all of it need apply to this organism.
Class: Metabolism > Amino acid metabolism

## Ornithine-ammonia cycle (module M00978, partly present)
(1) Ammonia => L-Glutamine. ATP + L-Glutamate + Ammonia <=> ADP + Orthophosphate + L-Glutamine (R00253, EC 6.3.1.2). Catalysed by glutamine synthetase: Nther_0962, Nther_2270.
(2) L-Glutamine => Carbamoyl phosphate. 2 ATP + L-Glutamine + HCO3- + H2O <=> 2 ADP + Orthophosphate + L-Glutamate + Carbamoyl phosphate (R00575, EC 6.3.5.5). Catalysed by carbamoyl-phosphate synthase large subunit: Nther_2446, Nther_2522; carbamoyl-phosphate synthase small subunit: Nther_2445.
(3) Carbamoyl phosphate => L-Citrulline. Reaction R01398. No gene is listed for this step.
(4) L-Citrulline => N-(L-Arginino)succinate. ATP + L-Citrulline + L-Aspartate <=> AMP + Diphosphate + N-(L-Arginino)succinate (R01954, EC 6.3.4.5). Catalysed by argininosuccinate synthase: Nther_0923.
(5) N-(L-Arginino)succinate => L-Arginine. N-(L-Arginino)succinate <=> Fumarate + L-Arginine (R01086, EC 4.3.2.1). Catalysed by argininosuccinate lyase: Nther_0922.
(6) L-Arginine => CO2 + Ammonia. Reaction R13308. No gene is listed for this step.

## Further reactions
  L-Glutamate => N-Acetyl-L-glutamate. Acetyl-CoA + L-Glutamate <=> CoA + N-Acetyl-L-glutamate (R00259, EC 2.3.1.1). Catalysed by N-acetylglutamate synthase: Nther_2394.
  N-Acetyl-L-citrulline => L-Citrulline. N-Acetyl-L-citrulline + H2O <=> Acetate + L-Citrulline (R09107, EC 3.5.1.16). Catalysed by acetylornithine deacetylase: Nther_1854.
  N-Acetylornithine => L-Ornithine. N-Acetylornithine + H2O <=> Acetate + L-Ornithine (R00669, EC 3.5.1.16). Catalysed by acetylornithine deacetylase: Nther_1854.
  L-Arginine => L-Ornithine + Urea. L-Arginine + H2O <=> L-Ornithine + Urea (R00551, EC 3.5.3.1). Catalysed by arginase: Nther_0236.
  L-Glutamate <=> Ammonia. L-Glutamate + NAD+ + H2O <=> 2-Oxoglutarate + Ammonia + NADH + H+ (R00243, EC 1.4.1.2). Catalysed by glutamate dehydrogenase: Nther_1485.
  L-Glutamine => Ammonia. L-Glutamine + H2O <=> L-Glutamate + Ammonia (R00256, EC 3.5.1.2, 6.3.5.5). Catalysed by glutaminase: Nther_0299; carbamoyl-phosphate synthase large subunit: Nther_2446, Nther_2522; carbamoyl-phosphate synthase small subunit: Nther_2445.
  2-Oxoglutarate => L-Glutamate. L-Aspartate + 2-Oxoglutarate <=> Oxaloacetate + L-Glutamate (R00355, EC 2.6.1.1). Catalysed by aspartate aminotransferase: Nther_1844.
